Organism: Mus musculus

Inferred computationally, by protein orthology, from the curated human pathway; names of forms and residue numbers follow that pathway's proteins.

Steps in order:

Reaction 1: POLI simultaneously binds REV1 and monoUb:K164-PCNA at damaged DNA
Inputs: POLI:Mg2+ + REV1 + MonoUb:K164-PCNA:RPA:RFC:EtAD-DNA Template,Gamma-HOPdG-DNA Template + POLZ
Outputs: POLI:REV1:POLZ:MonoUb:K164-PCNA:RPA:RFC:EtAD-DNA Template,Gamma-HOPdG-DNA Template
Location: nucleoplasm
Where:
  POLI:Mg2+ = complex of POLI, Mg2+
  MonoUb:K164-PCNA:RPA:RFC:EtAD-DNA Template,Gamma-HOPdG-DNA Template = complex of Ghost homologue of EtAD-DNA Template,Gamma-HOPdG-DNA Template, MonoUb:K164-PCNA:RPA:RFC
  MonoUb:K164-PCNA:RPA:RFC = complex of RPA heterotrimer, RFC Heteropentamer, MonoUb:K164-PCNA homotrimer
  RPA heterotrimer = complex of Rpa2, RPA1, Rpa3
  RFC Heteropentamer = complex of RFC3, RFC5, RFC2, RFC4, RFC1
  MonoUb:K164-PCNA homotrimer = complex of MonoUb:K164-PCNA, 2 PCNA
  MonoUb:K164-PCNA = complex of MonoUb-K164-PCNA, Ubiquitin
  MonoUb-K164-PCNA: with ubiquitinylated lysine at 164
  Ubiquitin = any of Ubiquitin (Uba52), Ubiquitin (Ubb 1), Ubiquitin (Pps27a) (Rps27a), Rps27a(77-152), Ubiquitin (Ubc 1), Ubiquitin (Ubc 2), Ubiquitin (Ubc 3), Ubiquitin related 1 (Ubc r1), Ubiquitin (Ubc 4), Ubiquitin (Ubc 5), Ubiquitin (Ubc 6), Ubiquitin (Ubc 7), Ubiquitin (Ubc 8)
  POLZ = complex of REV3L, MAD2L2
  POLI:REV1:POLZ:MonoUb:K164-PCNA:RPA:RFC:EtAD-DNA Template,Gamma-HOPdG-DNA Template = complex of POLI:Mg2+, REV1, MonoUb:K164-PCNA:RPA:RFC:EtAD-DNA Template,Gamma-HOPdG-DNA Template, POLZ
References, PMID: 15657443, 18242152, 12584190, 20159559, 15189446, 14657033, 16357261, 10984059
Follows, from another pathway: RAD18:UBE2B or RBX1:CUL4:DDB1:DTL monoubiquitinates PCNA
Next: step 2

Reaction 2: POLI incorporates dNMP opposite to damaged DNA base
Inputs: POLI:REV1:POLZ:MonoUb:K164-PCNA:RPA:RFC:EtAD-DNA Template,Gamma-HOPdG-DNA Template + dNTP
Outputs: POLI:REV1:POLZ:MonoUb:K164-PCNA:RPA:RFC:(EtAD:T)-DNA Template,(Gamma-HOPdG:C)-DNA Template + PPi
Location: nucleoplasm
Catalysed by: POLI:REV1:POLZ:MonoUb:K164-PCNA:RPA:RFC:EtAD-DNA Template,Gamma-HOPdG-DNA Template, DNA-directed DNA polymerase activity (active unit: POLI) (EC 2.7.7.7)
Where:
  dNTP = 2'-deoxyribonucleoside triphosphate
  POLI:REV1:POLZ:MonoUb:K164-PCNA:RPA:RFC:(EtAD:T)-DNA Template,(Gamma-HOPdG:C)-DNA Template = complex of POLI:Mg2+, REV1, MonoUb:K164-PCNA:RPA:RFC:(EtAD:T)-DNA Template,(Gamma-HOPdG:C)-DNA Template, POLZ
  MonoUb:K164-PCNA:RPA:RFC:(EtAD:T)-DNA Template,(Gamma-HOPdG:C)-DNA Template = complex of Ghost homologue of (EtAD:T)-DNA Template,(Gamma-HOPdG:C)-DNA Template, MonoUb:K164-PCNA:RPA:RFC
References, PMID: 15254543, 16819516, 15199127
Next: step 3

Reaction 3: POLZ elongates POLI-incorporated dNMP
Inputs: POLI:REV1:POLZ:MonoUb:K164-PCNA:RPA:RFC:(EtAD:T)-DNA Template,(Gamma-HOPdG:C)-DNA Template + 10 dNTP
Outputs: POLI:MonoUb:K164-PCNA:RPA:RFC:(EtAD:T-mispaireddNMPs)-DNA Template,(Gamma-HOPdG:C-mispaireddNMPs)-DNA Template + REV1 + POLZ + 10 PPi
Location: nucleoplasm
Catalysed by: POLI:REV1:POLZ:MonoUb:K164-PCNA:RPA:RFC:(EtAD:T)-DNA Template,(Gamma-HOPdG:C)-DNA Template, DNA-directed DNA polymerase activity (active unit: POLZ) (EC 2.7.7.7)
Where:
  POLI:MonoUb:K164-PCNA:RPA:RFC:(EtAD:T-mispaireddNMPs)-DNA Template,(Gamma-HOPdG:C-mispaireddNMPs)-DNA Template = complex of POLI:Mg2+, MonoUb:K164-PCNA:RPA:RFC:(EtAD:T-mispaireddNMPs)-DNA Template,(Gamma-HOPdG:C-mispaireddNMPs)-DNA Template
  MonoUb:K164-PCNA:RPA:RFC:(EtAD:T-mispaireddNMPs)-DNA Template,(Gamma-HOPdG:C-mispaireddNMPs)-DNA Template = complex of MonoUb:K164-PCNA:RPA:RFC, Ghost homologue of (EtAD:T-mispaireddNMPs)-DNA Template,(Gamma-HOPdG:C-mispaireddNMPs)-DNA Template
References, PMID: 15199127, 10984059
Leads on, in another pathway, to: Termination of translesion DNA synthesis; TRIM25 binds monoUb:164-PCNA

Participating genes (17): Mad2l2, Pcna, Poli, Rev1, Rev3l, Rfc1, Rfc2, Rfc3, Rfc4, Rfc5, Rpa1, Rpa2, Rpa3, Rps27a, Uba52, Ubb, Ubc

Pathway: Translesion synthesis by POLI
Reactome R-MMU-5656121; GO: error-prone translesion synthesis (GO:0042276)

Parent pathway: Translesion synthesis by Y family DNA polymerases bypasses lesions on DNA template

References, PMID: 15254543, 15657443, 16819516, 18242152, 20159559, 23143872, 15189446, 14657033, 16357261, 10984059